L-proline degradation into L-glutamate in Ditibartonella choladocola

Class: Amino-acid degradation. Proteins placed by automatic annotation (unreviewed entries).

Sub-pathway: L-glutamate from L-proline
Step 2 of 2: L-glutamate gamma-semialdehyde dehydrogenase (EC 1.2.1.88); proline dehydrogenase (EC 1.5.5.2). Genes: BBC0122_021530 (A0A1U9MJW7)
  L-glutamate 5-semialdehyde + NAD(+) + H2O = L-glutamate + NADH + 2 H(+) [RHEA:30235]
  L-proline + a quinone = (S)-1-pyrroline-5-carboxylate + a quinol + H(+) [RHEA:23784]
